ABC transporters - Mesoplasma entomophilum
KEGG pathway ment02010
Organism: Mesoplasma entomophilum (Prokaryotes > Bacteria > Mycoplasmatota > Mesoplasma)
The steps and any description are KEGG's general ones. This genome's genes are matched to them by orthology.
Only part of this genome's gene assignments is listed here.
Class: Environmental Information Processing > Membrane transport

Interactions and regulation (reference wiring, genes placed by orthology)
  Key: -> activation, -| inhibition, => induced expression, =| repressed expression, --- binding, -+- dissociation, ..> indirect effect, -/- lost interaction, ... state change.
  Orthophosphate is linked to the complex of pstB + pstA + ptsS (relation type not given)
  Orthophosphoric monoester is linked to phnC (relation type not given)
  Oligopeptide is linked to CS528_00490 [oppD] (relation type not given)
  Biotin is linked to CS528_00780 [ecfT] (relation type not given)

Genes
  pstB (CS528_01250): phosphate transport system ATP-binding protein [K02036; EC 7.3.2.1]
  pstA (CS528_01245): phosphate transport system permease protein [K02037, K02038]
  ptsS (CS528_01240): phosphate transport system substrate-binding protein [K02040]
  phnC (CS528_03235): phosphonate transport system ATP-binding protein [K02041; EC 7.3.2.2]
  CS528_00490: ABC transporter ATP-binding protein [K15583]
  CS528_00780: ABC transporter permease [K16785]
